Proline biosynthesis in Ottowia oryzae KADR8-3

Genome GCF_003008535.1 (Betaproteobacteria); 4 of 4 orthologous groups present.

- ProB, Glutamate 5-kinase (COG0263; EC 2.7.2.11): C6570_RS17300 (WP_106704322.1, 387 aa)
- ProA, Gamma-glutamyl phosphate reductase (COG0014; EC 1.2.1.41): C6570_RS04780 (WP_106702207.1, 440 aa)
- ProC, Pyrroline-5-carboxylate reductase (COG0345; EC 1.5.1.2): C6570_RS05870 (WP_106702384.1, 278 aa)
- OCDMu, Ornithine cyclodeaminase (COG2423; EC 4.3.1.12): C6570_RS17220 (WP_106704309.1, 309 aa)
